L-serine biosynthesis in Microterricola gilva

Class: Amino-acid biosynthesis. Proteins placed by automatic annotation (unreviewed entries).

Sub-pathway: L-serine from 3-phospho-D-glycerate
Step 1 of 3: phosphoglycerate dehydrogenase (EC 1.1.1.95); 2-oxoglutarate reductase (EC 1.1.1.399). Genes: EV379_0948 (A0A4Q8AL85)
  (2R)-3-phosphoglycerate + NAD(+) = 3-phosphooxypyruvate + NADH + H(+) [RHEA:12641]
  (R)-2-hydroxyglutarate + NAD(+) = 2-oxoglutarate + NADH + H(+) [RHEA:49612]
Step 2 of 3: phosphoserine transaminase (EC 2.6.1.52). Genes: EV379_2500 (A0A4Q8APP7)
  O-phospho-L-serine + 2-oxoglutarate = 3-phosphooxypyruvate + L-glutamate [RHEA:14329]
  4-(phosphooxy)-L-threonine + 2-oxoglutarate = (R)-3-hydroxy-2-oxo-4-phosphooxybutanoate + L-glutamate [RHEA:16573]
Step 3 of 3: phosphoserine phosphatase (EC 3.1.3.3). Genes: EV379_1493 (A0A4Q8AKW0)
  O-phospho-L-serine + H2O = L-serine + phosphate [RHEA:21208]
  O-phospho-D-serine + H2O = D-serine + phosphate [RHEA:24873]
